Organism: Ovis aries

Receptors in cell-cell communication lists:
EGFR: listed by ConnectomeDB2025; inferred from the human pair; PMID 28988771

Ligand: EPGN